Organism: Hordeum vulgare
Source: MapMan bin assignment (PLAZA 5.0)

Sensor (1):
Horvu_MOREX_2H01G623800

MRNA chaperone (3):
Horvu_MOREX_2H01G170500, Horvu_MOREX_2H01G170300, Horvu_MOREX_2H01G170400

Protein kinase (6):
Horvu_MOREX_6H01G577400 Horvu_MOREX_2H01G637800 Horvu_MOREX_6H01G181600 Horvu_MOREX_5H01G065000 Horvu_MOREX_5H01G089600 Horvu_MOREX_7H01G631300

ICE-CBF acclimation transcriptional cascade (3):
Horvu_MOREX_3H01G601400, Horvu_MOREX_4H01G052200, Horvu_MOREX_7H01G424000

MapMan bin: External stimuli response > temperature > cold response
Identifier: 26.4.3
Parent bin: External stimuli response > temperature
Child terms with annotated genes: External stimuli response > temperature > cold response > cold sensor (COLD1) (1); External stimuli response > temperature > cold response > cold-responsive mRNA chaperone (CSD) (3); External stimuli response > temperature > cold response > cold-responsive protein kinase (CRPK) (6); External stimuli response > temperature > cold response > ICE-CBF cold acclimation transcriptional cascade (3)
